Receptor: EFNA5
Organism: Canis lupus familiaris

Ligands in cell-cell communication lists:
- ADAM10: listed by ConnectomeDB2025; inferred from the human pair; PMID 16239146
- EPHA1: listed by ConnectomeDB2025; inferred from the human pair; PMID 22568954
- EPHA10: listed by ConnectomeDB2025; inferred from the human pair; PMID 15777695
- EPHA2: listed by ConnectomeDB2025; inferred from the human pair; PMID 15777695, 22568954
- EPHA3: listed by ConnectomeDB2025; inferred from the human pair; PMID 22568954, 25993310
- EPHA4: listed by ConnectomeDB2025; inferred from the human pair; PMID 22568954, 23959867
- EPHA5: listed by ConnectomeDB2025; inferred from the human pair; PMID 22568954
- EPHA6: listed by ConnectomeDB2025; inferred from the human pair; PMID 22568954
- EPHA7: listed by ConnectomeDB2025; inferred from the human pair; PMID 22568954, 22976838
- EPHA8: listed by ConnectomeDB2025; inferred from the human pair; PMID 22568954
- EPHB2: listed by ConnectomeDB2025; inferred from the human pair; PMID 22568954